L-arginine biosynthesis in Bifidobacterium avesanii

Class: Amino-acid biosynthesis. Proteins placed by automatic annotation (unreviewed entries).

Sub-pathway: N(2)-acetyl-L-ornithine from L-glutamate
Step 1 of 4: amino-acid N-acetyltransferase (EC 2.3.1.1); glutamate N-acetyltransferase (EC 2.3.1.35). Genes: argJ (GFD22_00915, A0A7K3TEN7)
  L-glutamate + acetyl-CoA = N-acetyl-L-glutamate + CoA + H(+) [RHEA:24292]
  N(2)-acetyl-L-ornithine + L-glutamate = N-acetyl-L-glutamate + L-ornithine [RHEA:15349]
Step 2 of 4: acetylglutamate kinase (EC 2.7.2.8). Genes: argB (GFD22_00910, A0A7K3TFW2)
  N-acetyl-L-glutamate + ATP = N-acetyl-L-glutamyl 5-phosphate + ADP [RHEA:14629]
Step 3 of 4: N-acetyl-gamma-glutamyl-phosphate reductase (EC 1.2.1.38). Genes: argC (GFD22_00920, A0A7K3TF84)
  N-acetyl-L-glutamate 5-semialdehyde + phosphate + NADP(+) = N-acetyl-L-glutamyl 5-phosphate + NADPH + H(+) [RHEA:21588]
Step 4 of 4: acetylornithine transaminase (EC 2.6.1.11). Genes: argD (GFD22_00905, A0A7K3TH35)
  N(2)-acetyl-L-ornithine + 2-oxoglutarate = N-acetyl-L-glutamate 5-semialdehyde + L-glutamate [RHEA:18049]

Sub-pathway: carbamoyl phosphate from bicarbonate
Step 1 of 1: carbamoyl-phosphate synthase (glutamine-hydrolyzing) (EC 6.3.5.5). Genes: carA (GFD22_01375, A0A7K3TEZ0)
  hydrogencarbonate + L-glutamine + 2 ATP + H2O = carbamoyl phosphate + L-glutamate + 2 ADP + phosphate + 2 H(+) [RHEA:18633]
  L-glutamine + H2O = L-glutamate + NH4(+) [RHEA:15889]
Step 1 of 1: carbamoyl-phosphate synthase (glutamine-hydrolyzing) (EC 6.3.5.5); carbamoyl-phosphate synthase (ammonia) (EC 6.3.4.16). Genes: carB (GFD22_01370, A0A7K3TFG5)
  hydrogencarbonate + L-glutamine + 2 ATP + H2O = carbamoyl phosphate + L-glutamate + 2 ADP + phosphate + 2 H(+) [RHEA:18633]
  hydrogencarbonate + NH4(+) + 2 ATP = carbamoyl phosphate + 2 ADP + phosphate + 2 H(+) [RHEA:18029]

Sub-pathway: L-arginine from L-ornithine and carbamoyl phosphate
Step 2 of 3: argininosuccinate synthase (EC 6.3.4.5). Genes: argG (GFD22_00890, A0A7K3TFZ8)
  L-citrulline + L-aspartate + ATP = 2-(N(omega)-L-arginino)succinate + AMP + diphosphate + H(+) [RHEA:10932]
Step 3 of 3: argininosuccinate lyase (EC 4.3.2.1). Genes: argH (GFD22_00880, A0A7K3TEN8)
  2-(N(omega)-L-arginino)succinate = fumarate + L-arginine [RHEA:24020]

Not placed at a step:
Other members. Genes: argR (GFD22_00895, A0A7K3TEQ1)
